EMBL GEMs Bacillus cohnii NBRC 15565: Central Metabolism
Organism: Bacillus cohnii NBRC 15565
3 reactions and 4 genes.
The model file names no subsystems; reactions are grouped by the subsystem or pathway that their identifiers have in BiGG, VMH, KEGG or MetaCyc, so a group may be only a fragment of its pathway.

- Myo-Inositol + NAD+ -> H+ + NADH + 2-Inosose in the cytosol. Inositol 2-dehydrogenase (EC 1.1.1.18), encoded by WP_066415015.1.
- Acetoacetate + Succinyl-CoA -> Acetoacetyl-CoA + Succinate in the cytosol. 3-oxoacid CoA-transferase (Succinyl-CoA: acetoacetate) (EC 2.8.3.5), encoded by WP_066419655.1 or (WP_066414528.1 and WP_066414529.1) or (WP_066414528.1 and WP_066419655.1).
- CoA + Pyruvate + Ferredoxin (oxidized form 4:2) -> Acetyl-CoA + CO2 + H+ + Ferredoxin (reduced form 4:2) in the cytosol. Pyruvate synthase, no gene assigned.

Genes: WP_066415015.1, WP_066419655.1, WP_066414528.1, WP_066414529.1